NAD biosynthesis in Pseudorhodobacter turbinis S12M18

Genome GCF_005234135.1 (Alphaproteobacteria); 4 of 9 orthologous groups present.

- PncB, Nicotinate phosphoribosyltransferase (COG1488; EC 6.3.4.21): EOK75_RS09880 (WP_137193813.1, 430 aa)
- NadD, Nicotinate mononucleotide adenylyltransferase (COG1057; EC 2.7.7.18): EOK75_RS12390 (WP_137194401.1, 202 aa)
- NadE, NAD+ synthase (COG0171; EC 6.3.1.5): EOK75_RS04765 (WP_137194292.1, 552 aa)
- PncC, Nicotinamide mononucleotide deamidase (COG1546; EC 3.5.1.42): EOK75_RS02795 (WP_137192481.1, 155 aa)
Not found in this genome: NadB (COG0029), NadA (COG0379), NadC (COG0157), NadR (COG1056), NadR3 (COG3172)
